# RNA biosynthesis > RNA polymerase II-dependent transcription > transcription initiation > SNAP snRNA transcription factor complex > component SNAPC1

Organism: Solanum lycopersicum
Source: MapMan bin assignment (MapMan store resource 539)

Genes assigned to this bin (1):
- LOC101266838 (uncharacterized LOC101266838)

Identifier: 15.3.3.7.1
Parent bin: RNA biosynthesis > RNA polymerase II-dependent transcription > transcription initiation > SNAP snRNA transcription factor complex
